Steroid hormone biosynthesis in Pandoraea sputorum
Subsystem of 93222.14 (emmamglass/ProbioticsAndWomensHealth), a genome-scale metabolic model of Pandoraea sputorum. It holds 11 reactions and 3 genes.
The model file names no subsystems; reactions are grouped by the subsystem or pathway that their identifiers have in BiGG, VMH, KEGG or MetaCyc, so a group may be only a fragment of its pathway.
Identifiers like lla:L176238 are KEGG genes, often of other species, which seem to stand in for this genome's matching genes.

1. 5alpha-pregnane-3,20-dione:NADP+ 5-oxidoreductase (rxn01583_c), EC 1.3.1.22, 1.3.1.30
   5alpha-Pregnane-3,20-dione + NADP ⇌ Progesterone + NADPH + H+  (cytosol)
   Genes: lla:L176238

2. Pregnenolone:NAD+ 3-oxidoreductase (rxn01586_c), EC 1.1.1.145, 5.3.3.1
   Pregnenolone + NAD ⇌ NADH + H+ + Progesterone  (cytosol)
   Genes: dia:Dtpsy_2390

3. Estrone 3-sulfate sulfohydrolase (rxn02798_c), EC 3.1.6.1, 3.1.6.2
   Estrone 3-sulfate + H2O → Estrone + Sulfate + H+  (cytosol)
   Genes: vir:X953_15095

4. 11-Deoxycortisol delta5-delat4-isomerase (rxn03317_c), EC 1.1.1.145, 5.3.3.1
   Cortodoxone + NADH + H+ ⇌ 17alpha,21-Dihydroxypregnenolone + NAD  (cytosol)
   Genes: dia:Dtpsy_2390

5. 3Beta-Hydroxyandrost-5-En-17-One:Nad+ 3-Oxidoreductase/Delta5-Delta-4 Isomerase (rxn01337_c), EC 1.1.1.145, 5.3.3.1
   DHA + NAD ⇌ Androstenedione + NADH + H+  (cytosol)
   Genes: dia:Dtpsy_2390

6. Testosterone delta5-delat4-isomerase (rxn01809_c), EC 1.1.1.145, 5.3.3.1
   Testosterone + NADH + H+ ⇌ Androstenediol + NAD  (cytosol)
   Genes: dia:Dtpsy_2390

7. 16alpha-Hydroxyandrost-4-ene-3,17-dione delta5-delat4-isomerase (rxn03198_c), EC 1.1.1.145, 5.3.3.1
   4-Androsten-16alpha-ol-3,17-dione + NADH + H+ ⇌ 16alpha-Hydroxydehydroepiandrosterone + NAD  (cytosol)
   Genes: dia:Dtpsy_2390

8. Cortisol delta5-delat4-isomerase (rxn02038_c), EC 1.1.1.145, 5.3.3.1
   Cortisol + NADH + H+ ⇌ 11beta,17alpha,21-Trihydroxypregnenolone + NAD  (cytosol)
   Genes: dia:Dtpsy_2390

9. 21-Hydroxypregnenolone:NAD+ 3-oxidoreductase (rxn02905_c), EC 1.1.1.145, 5.3.3.1
   21-Hydroxypregnenolone + NAD ⇌ DOC + NADH + H+  (cytosol)
   Genes: dia:Dtpsy_2390

10. 5alpha-Dihydrodeoxycorticosterone:NADP+ 5-oxidoreductase (rxn14322_c), EC 1.3.1.30
   DOC + NADPH + H+ ⇌ Allopregnane-21-ol-3,20-dione + NADP  (cytosol)
   Genes: lla:L176238

11. 17alpha-Hydroxypregnenolone:NAD+ 3-oxidoreductase (rxn02385_c), EC 1.1.1.145, 5.3.3.1
   17alpha-Hydroxypregnenolone + NAD ⇌ 17alpha-Hydroxyprogesterone + NADH + H+  (cytosol)
   Genes: dia:Dtpsy_2390